Organism: Methanofollis formosanus. Proteins placed by automatic annotation (unreviewed entries).

Member: 7,8-didemethyl-8-hydroxy-5-deazariboflavin synthase (EC 4.3.1.32). Genes: cofG (E2N92_09640, A0A8G1A336)
  5-amino-5-(4-hydroxybenzyl)-6-(D-ribitylimino)-5,6-dihydrouracil + S-adenosyl-L-methionine = 7,8-didemethyl-8-hydroxy-5-deazariboflavin + 5'-deoxyadenosine + L-methionine + NH4(+) + H(+) [RHEA:55204]

Pathway: coenzyme F0 biosynthesis (cofactor biosynthesis) in Methanofollis formosanus.
